# Chitobiose Degradation (SMP0471506, PW492101)

Organism: Desulfovibrio piger ATCC 29098
Category: Metabolite Pathway / Metabolic
Propagated by homology from SMP0002056

## Description
Diacetylchitobiose (also known as N,N'-diacetylchitobiose and chitobiose) is a sole source of carbon for E.coli. PTS system mannitol-specific EIICBA component facilitates the imports of diacetylchitobiose as well as the phosphorylation to diacetylchitobiose 6'-phosphate. Later on, diacetylchitobiose 6'-phosphate is hydrolyzed to N-monoacetylchitobiose 6'-phosphate, which also produce acetic acid. N-monoacetylchitobiose 6'-phosphate undergoes further hydrolyzation to form N-Acetyl-D-Glucosamine 6-Phosphate and glucosamine by monoacetylchitobiose-6-phosphate hydrolase.

## Proteins
Adenylate kinase; 1-deoxy-D-xylulose-5-phosphate synthase

## Genes in the diagram
adk, dxs, DESPIG_01579, sctC

## Compounds and other labels in the diagram
Acetic acid; Diacetylchitobiose; Diacetylchitobiose-6-phosphate; Glucosamine; N'-monoacetylchitobiose-6'-phosphate; N-Acetyl-D-Glucosamine 6-Phosphate; Water